# Vitamin B6 metabolism - Sphingomonas naphthae
KEGG pathway snap00750
Organism: Sphingomonas naphthae (Prokaryotes > Bacteria > Alphaproteobacteria > Sphingomonas)
The steps and any description are KEGG's general ones. This genome's genes are matched to them by orthology.
Class: Metabolism > Metabolism of cofactors and vitamins

[Pyridoxal phosphate biosynthesis, erythrose-4P => pyridoxal-P (module M00124, partly present)]
1) D-Erythrose 4-phosphate <=> 4-Phospho-D-erythronate. Reaction R01825. No gene is listed for this step.
2) 4-Phospho-D-erythronate <=> 2-Oxo-3-hydroxy-4-phosphobutanoate. Reaction R04210. No gene is listed for this step.
3) 2-Oxo-3-hydroxy-4-phosphobutanoate <=> O-Phospho-4-hydroxy-L-threonine. O-Phospho-4-hydroxy-L-threonine + 2-Oxoglutarate <=> 2-Oxo-3-hydroxy-4-phosphobutanoate + L-Glutamate (R05085, EC 2.6.1.52). Catalysed by phosphoserine aminotransferase: PQ455_06935.
4) O-Phospho-4-hydroxy-L-threonine => 2-Amino-3-oxo-4-phosphonooxybutyrate. O-Phospho-4-hydroxy-L-threonine + NAD+ <=> 2-Amino-3-oxo-4-phosphonooxybutyrate + NADH + H+ (R05681, EC 1.1.1.262). Catalysed by 4-hydroxythreonine-4-phosphate dehydrogenase: pdxA (PQ455_08375).
5) 2-Amino-3-oxo-4-phosphonooxybutyrate => 3-Amino-2-oxopropyl phosphate. 2-Amino-3-oxo-4-phosphonooxybutyrate <=> 3-Amino-2-oxopropyl phosphate + CO2 (R07406, EC 1.1.1.262). Catalysed by 4-hydroxythreonine-4-phosphate dehydrogenase: pdxA.
6) 3-Amino-2-oxopropyl phosphate => Pyridoxine phosphate. 3-Amino-2-oxopropyl phosphate + 1-Deoxy-D-xylulose 5-phosphate <=> Pyridoxine phosphate + Orthophosphate + 2 H2O (R05838, EC 2.6.99.2). Catalysed by pyridoxine 5-phosphate synthase: PQ455_17785.
7) Pyridoxine phosphate => Pyridoxal phosphate. Pyridoxine phosphate + Oxygen <=> Hydrogen peroxide + Pyridoxal phosphate (R00278, EC 1.4.3.5). Catalysed by pyridoxamine 5'-phosphate oxidase: pdxH (PQ455_06970).

[Further reactions]
  O-Phospho-4-hydroxy-L-threonine => 4-Hydroxy-L-threonine. O-Phospho-4-hydroxy-L-threonine + H2O <=> 4-Hydroxy-L-threonine + Orthophosphate (R05086, EC 4.2.3.1). Catalysed by threonine synthase: PQ455_09440, thrC (PQ455_15420).
  Pyridoxine <=> Pyridoxal. Pyridoxine + Oxygen <=> Pyridoxal + Hydrogen peroxide (R01711, EC 1.4.3.5). Catalysed by pyridoxamine 5'-phosphate oxidase: pdxH.
  Pyridoxamine phosphate => Pyridoxal phosphate. Pyridoxamine phosphate + H2O + Oxygen <=> Pyridoxal phosphate + Ammonia + Hydrogen peroxide (R00277, EC 1.4.3.5). Catalysed by pyridoxamine 5'-phosphate oxidase: pdxH.
  Pyridoxamine <=> Pyridoxal. Pyridoxamine + H2O + Oxygen <=> Pyridoxal + Ammonia + Hydrogen peroxide (R01710, EC 1.4.3.5). Catalysed by pyridoxamine 5'-phosphate oxidase: pdxH.
